One subsystem of Pfuscoglaucum (Penicillium-GEMs), a genome-scale metabolic model of Penicillium fuscoglaucum: 8 reactions and 8 genes.
The model file names no subsystems; reactions are grouped by the subsystem or pathway that their identifiers have in BiGG, VMH, KEGG or MetaCyc, so a group may be only a fragment of its pathway.

- L-glutamine + 2 ATP + hydrogencarbonate + H2O -> L-glutamate + phosphate + 2 ADP + 2 H+ + carbamoyl phosphate in the CCO-CYTOSOL. no name ENZRXN66-581, encoded by PfusFM041S070-1g09627.
- N-acetyl-L-glutamate 5-semialdehyde + L-glutamate -> N-acetyl-L-ornithine + 2-oxoglutarate in the CCO-CYTOSOL. no name ENZRXN3O-1580, encoded by PfusFM041S003-1g00858.
- N-acetyl-L-ornithine + H2O -> L-ornithine + acetate in the CCO-CYTOSOL. no name ENZRXN-1341, encoded by PfusFM041S001-2g00476.
- L-glutamate + acetyl-CoA -> N-acetyl-L-glutamate + CoA + H+ in the CCO-CYTOSOL. no name ENZRXN-22266, encoded by PfusFM041S022-3g04596 or PfusFM041S065-1g09292.
- N-acetyl-L-glutamate + ATP -> N-acetylglutamyl-phosphate + ADP in the CCO-CYTOSOL. no name ACETYLGLUTKIN-ENZRXN, encoded by PfusFM041S046-1g07659.
- H+ + N-acetylglutamyl-phosphate + NADPH -> N-acetyl-L-glutamate 5-semialdehyde + phosphate + NADP+ in the CCO-CYTOSOL. no name N-ACETYLGLUTPREDUCT-ENZRXN, encoded by PfusFM041S046-1g07659.
- ATP + L-aspartate + L-citrulline -> H+ + AMP + L-arginino-succinate + diphosphate in the CCO-CYTOSOL. no name ENZRXN3O-1591, encoded by PfusFM041S060-1g08855.
- L-arginino-succinate -> fumarate + L-arginine in the CCO-CYTOSOL. no name ARGSUCCINLYA-ENZRXN, encoded by PfusFM041S018-2g04049.

Genes: PfusFM041S003-1g00858, PfusFM041S022-3g04596, PfusFM041S065-1g09292, PfusFM041S046-1g07659, PfusFM041S018-2g04049, PfusFM041S070-1g09627, PfusFM041S060-1g08855, PfusFM041S001-2g00476

Subsystem: L-arginine biosynthesis I (via L-ornithine)